MapMan bin: RNA processing > RNA surveillance > exosome complex > EXO9 core complex > component CSL4
Species: Lonicera japonica
Database: MapMan bin assignment (PLAZA 5.0)
Identifier: 16.4.1.1.8
Parent bin: RNA processing > RNA surveillance > exosome complex > EXO9 core complex

Genes assigned to this bin (1):
- Lj2A46T71
